One subsystem of EMBL GEMs Sphingomonas jaspsi DSM 18422, a genome-scale metabolic model of Sphingomonas jaspsi DSM 18422: 4 reactions and 4 genes.
The model file names no subsystems; reactions are grouped by the subsystem or pathway that their identifiers have in BiGG, VMH, KEGG or MetaCyc, so a group may be only a fragment of its pathway.

- L-2-Amino-3-oxobutanoate + Coenzyme A -> Acetyl-CoA + Glycine in the cytosol. Glycine C acetyltransferase  irreversible (EC 2.3.1.37), encoded by WP_037497840.1.
- L-Homoserine + Nicotinamide adenine dinucleotide <-> L-Aspartate 4-semialdehyde + H+ + Nicotinamide adenine dinucleotide - reduced in the cytosol. HSDx (EC 1.1.1.3), encoded by WP_051504006.1.
- L-Allo-threonine -> Acetaldehyde + Glycine in the cytosol. L-allo-Threonine Aldolase (EC 4.1.2.5), encoded by WP_037499145.1 or WP_037500176.1.
- L-Threonine -> Acetaldehyde + Glycine in the cytosol. Threonine aldolase (EC 4.1.2.5), encoded by WP_037499145.1 or WP_037500176.1.

Subsystem: Glycine, serine, alanine, and threonine metabolism